L-leucine degradation I

Organism: Arabidopsis thaliana Ler
Source: LerCyc enzyme list, placed on PMN pathways by enzyme name (computationally predicted pathway/genome database)

Identifier: LEU-DEG2-PWY
Pathway class: L-leucine Degradation
Evidence in the reference record: computational

Summary (from the reference record of this pathway):
In plants the branched-chain amino acids, leucine, isoleucine and valine, can be broken down. The end products of the catabolic pathways, acetyl-CoA, propionyl-CoA and acetoacetate, enter the TCA cycle to generate energy. The branched-chain amino acids promote their own degradations, but only during seed germination, senescence, or under sugar starvation. It suggests the degradation pathways provide alternative carbon sources for the plant during severe conditions. In addition, the branched-chain amino acids and their derived alpha-keto acids are cytotoxic. Thus the degradation pathways may be an important detoxification mechanism to prevent their build-up. Degradation of the three branched-chain amino acids shares the same enzymes for the initial steps. All the Arabidopsis enzymes for leucine degradation have been detected in mitochondria [PMID 14764908], suggesting a mitochondrial location of the pathway. A few later step enzymes for isoleucine and valine degradation were not detected in this organelle. Rather, they were found in peroxisomes. It is possible that the degradation of isoleucine and valine spans mitochondria and peroxisomes in Arabidopsis [PMID 14764908]. In some other plants including mung bean and sunflower, isolated peroxisomes can convert labeled branched-chain amino acids to propionyl- and acetyl-CoAs. It indicates peroxisomes could be the sole location of branched-chain amino acid degradation pathways in certain species [PMID 16666252, 16667190].

Reactions in order:
1. L-leucine + 2-oxoglutarate <=> L-glutamate + 4-methyl-2-oxopentanoate (EC 2.6.1.6, 2.6.1.42; BRANCHED-CHAINAMINOTRANSFERLEU-RXN)
   enzyme: leucine transaminase, encoded by GENE-AXX17_AT1G10080, GENE-AXX17_AT3G43830, GENE-AXX17_AT1G44340, GENE-AXX17_AT3G20990, GENE-AXX17_AT1G44350, GENE-AXX17_AT1G10090, GENE-AXX17_AT1G64720, GENE-AXX17_AT3G04700, GENE-AXX17_AT5G65660, GENE-AXX17_AT5G27320
2. 4-methyl-2-oxopentanoate + coenzyme A + NAD+ => isovaleryl-CoA + CO2 + NADH (EC 1.2.1.25; 2KETO-4METHYL-PENTANOATE-DEHYDROG-RXN)
   no enzyme is linked to this step in the database
3. isovaleryl-CoA + an oxidized electron-transfer flavoprotein + H+ => 3-methylcrotonyl-CoA + a reduced electron-transfer flavoprotein (EC 1.3.8.4; RXN0-2301)
   enzyme: isovaleryl-CoA dehydrogenase, encoded by GENE-AXX17_AT3G39160
4. 3-methylcrotonyl-CoA + hydrogen carbonate + ATP => 3-methylglutaconyl-CoA + ADP + phosphate + H+ (EC 6.4.1.4; METHYLCROTONYL-COA-CARBOXYLASE-RXN)
   enzyme: 3-methylcrotonyl-CoA carboxylase, encoded by GENE-AXX17_AT1G02310, GENE-AXX17_AT4G38940
5. H2O + 3-methylglutaconyl-CoA => (S)-3-hydroxy-3-methylglutaryl-CoA (EC 4.2.1.18; METHYLGLUTACONYL-COA-HYDRATASE-RXN)
   enzyme: methylglutaconyl-CoA hydratase, encoded by GENE-AXX17_AT4G19790
6. (S)-3-hydroxy-3-methylglutaryl-CoA => acetoacetate + acetyl-CoA (EC 4.1.3.4; HYDROXYMETHYLGLUTARYL-COA-LYASE-RXN)
   enzyme: hydroxymethylglutaryl-CoA lyase, encoded by GENE-AXX17_AT2G22690

Genes (15): GENE-AXX17_AT1G10080, GENE-AXX17_AT3G43830, GENE-AXX17_AT1G44340, GENE-AXX17_AT3G20990, GENE-AXX17_AT1G44350, GENE-AXX17_AT1G10090, GENE-AXX17_AT1G64720, GENE-AXX17_AT3G04700, GENE-AXX17_AT5G65660, GENE-AXX17_AT5G27320, GENE-AXX17_AT3G39160, GENE-AXX17_AT1G02310, GENE-AXX17_AT4G38940, GENE-AXX17_AT4G19790, GENE-AXX17_AT2G22690
